Nckap5l
Organism: Mus musculus (translated from human by orthology)
Evidence: text mining, prediction, high-throughput screens or automatic expansion of pathway diagrams; not curated as such by hand
Identifier: Q6GQX2
Protein name: Nck-associated protein 5-like

Text-mined or predicted regulation:
1. Transcription factors without a cited paper, each regulates transcription of Nckap5l: Atf4, Rfx5, Srebf2 [ReMap, DoRothEA confidence D]; Cebpa, Ctcf, E2f4, Egr1, Esr1, Ets1, Foxa1, Foxp1, Hnf4a, Mitf, Prdm14, Tfap2c [PAZAR, DoRothEA confidence D]